Organism: Chondrus crispus
Source: MapMan bin assignment (Mercator4 X4, Ensembl Plants 39)

NMD3 factor (1):
CHC_T00005374001

MapMan bin: Protein biosynthesis > cytosolic ribosome > large subunit (LSU) > LSU processome component > pre-60S subunit nuclear export
Identifier: 17.1.1.2.17
Parent bin: Protein biosynthesis > cytosolic ribosome > large subunit (LSU) > LSU processome component
Child terms with annotated genes: Protein biosynthesis > cytosolic ribosome > large subunit (LSU) > LSU processome component > pre-60S subunit nuclear export > NMD3 export factor (1)
